A KEGG organism pathway
Organism: Tympanuchus pallidicinctus (lesser prairie-chicken) (Eukaryotes > Animals > Birds > Galliformes)
The steps and any description are KEGG's general ones. This genome's genes are matched to them by orthology.

Interactions and regulation (reference wiring, genes placed by orthology)
- VAMP1/VAMP3/128082642 [VAMP2] activates the complex of SNAP23 + STX1A/STX2/STX3.
- VAMP4 activates the complex of SNAP23 + STX1A/STX2/STX3.
- VAMP4 activates the complex of STX16 + STX6 + VTI1A/VTI1B.
- YKT6 activates the complex of VTI1A/VTI1B + STX8 + STX7.
- BET1/BET1L activates the complex of SEC22B + GOSR2.
- SEC22B activates the complex of BNIP1 + USE1 + STX18.

Genes
- STX1A (128083449): syntaxin-1A isoform X1 [K04560]
- STX2 (128084814): syntaxin-2 isoform X1 [K08486]
- STX3 (128086697): syntaxin-3 [K08486]
- STX19 (128072267): syntaxin-19 [K08487]
- STX11 (128083806): syntaxin-11 [K08487]
- STX7 (128089166): syntaxin-7 [K08488]
- STX16 (128081136): syntaxin-16 isoform X1 [K08489]
- STX17 (128091165): syntaxin-17 isoform X1 [K08491]
- STX18 (128079949): syntaxin-18 isoform X1 [K08492]
- VTI1A (128077854): vesicle transport through interaction with t-SNAREs homolog 1A isoform X1 [K08493]
- VTI1B (128086491): vesicle transport through interaction with t-SNAREs homolog 1B [K08493]
- GOSR1 (128083410): Golgi SNAP receptor complex member 1 isoform X1 [K08495]
- GOSR2 (128088744): Golgi SNAP receptor complex member 2 isoform X1 [K08496]
- BNIP1 (128081648): vesicle transport protein SEC20 [K08497]
- STX6 (128072533): syntaxin-6 [K08498]
- STX8 (128083247): syntaxin-8 isoform X1 [K08501]
- BET1 (128085274): BET1 homolog isoform X1 [K08504]
- BET1L (128085623): BET1-like protein [K08504]
- USE1 (128088977): vesicle transport protein USE1 [K08507]
- SNAP23 (128087000): synaptosomal-associated protein 23 [K08508]
- SNAP29 (128084708): synaptosomal-associated protein 29 [K08509]
- VAMP1 (128089861): vesicle-associated membrane protein 1 [K08510]
- 128082642: vesicle-associated membrane protein 3-like isoform X1 [K13504]
- VAMP3 (128085057): vesicle-associated membrane protein 3 [K13505]
- VAMP4 (128072137): vesicle-associated membrane protein 4 [K08513]
- VAMP7 (128076237): vesicle-associated membrane protein 7 [K08515]
- YKT6 (128090220): synaptobrevin homolog YKT6 [K08516]
- SEC22B (128072649): vesicle-trafficking protein SEC22b [K08517]

Name of this pathway: SNARE interactions in vesicular transport - Tympanuchus pallidicinctus (lesser prairie-chicken)
KEGG pathway tpai04130
Class: Genetic Information Processing > Folding, sorting and degradation
